A KEGG organism pathway
Organism: Mycolicibacterium aubagnense (Prokaryotes > Bacteria > Actinomycetota > Mycolicibacterium)
Derived from the reference map by orthology, which does not show that the pathway is active here.
Only part of this genome's gene assignments is listed here.

[Reaction sequence 1]
1. L-Aspartate => Iminoaspartate. L-Aspartate + Oxygen <=> Iminoaspartate + Hydrogen peroxide (R00481, EC 1.4.3.16). Catalysed by L-aspartate oxidase: nadB (MAUB_10790).
2. Iminoaspartate => Quinolinate. Quinolinate + 2 H2O + Orthophosphate <=> Iminoaspartate + Glycerone phosphate (R04292, EC 2.5.1.72). Catalysed by quinolinate synthase: nadA (MAUB_10800).
3. Quinolinate => Nicotinate D-ribonucleotide. Nicotinate D-ribonucleotide + Diphosphate + CO2 <=> Quinolinate + 5-Phospho-alpha-D-ribose 1-diphosphate (R03348, EC 2.4.2.19). Catalysed by nicotinate-nucleotide pyrophosphorylase (carboxylating): MAUB_10780.
4. Nicotinate D-ribonucleotide <=> Deamino-NAD+. ATP + Nicotinate D-ribonucleotide <=> Diphosphate + Deamino-NAD+ (R03005, EC 2.7.7.18). Catalysed by nicotinate-nucleotide adenylyltransferase: nadD (MAUB_49260).
5. Deamino-NAD+ => NAD+. ATP + Deamino-NAD+ + L-Glutamine + H2O <=> AMP + Diphosphate + NAD+ + L-Glutamate (R00257, EC 6.3.5.1). Catalysed by NAD+ synthase (glutamine-hydrolysing): nadE (MAUB_49190).

[Further reactions]
  Succinate semialdehyde => Succinate. Succinate semialdehyde + NAD+ + H2O <=> Succinate + NADH + H+ (R00713, EC 1.2.1.16). Catalysed by succinate-semialdehyde dehydrogenase / glutarate-semialdehyde dehydrogenase: gabD2_1 (MAUB_18730), gabD (MAUB_52500), MAUB_53380.
  Succinate semialdehyde => Succinate. Succinate semialdehyde + NADP+ + H2O <=> Succinate + NADPH + H+ (R00714, EC 1.2.1.16, 1.2.1.79). Catalysed by succinate-semialdehyde dehydrogenase / glutarate-semialdehyde dehydrogenase: gabD2_1, gabD, MAUB_53380.
  Nicotinate D-ribonucleotide <=> Nicotinate. Nicotinate D-ribonucleotide + Diphosphate + ADP + Orthophosphate <=> Nicotinate + 5-Phospho-alpha-D-ribose 1-diphosphate + ATP + H2O + H+ (R01724, EC 6.3.4.21). Catalysed by nicotinate phosphoribosyltransferase: pncB (MAUB_46480).
  Nicotinate D-ribonucleoside <=> Nicotinate. Nicotinate D-ribonucleoside + Orthophosphate <=> Nicotinate + alpha-D-Ribose 1-phosphate + H+ (R02295, EC 2.4.2.1). Catalysed by purine-nucleoside phosphorylase: punA (MAUB_18040).
  Deamino-NAD+ => Nicotinate D-ribonucleotide. Deamino-NAD+ + H2O <=> AMP + Nicotinate D-ribonucleotide (R03004, EC 3.6.1.22, 3.6.1.9). Catalysed by NAD+ diphosphatase: nudC (MAUB_16320); nucleoside triphosphate diphosphatase: mazG (MAUB_42290).
  NAD+ => Nicotinamide D-ribonucleotide. NAD+ + H2O <=> AMP + Nicotinamide D-ribonucleotide (R00103, EC 3.6.1.22, 3.6.1.9). Catalysed by NAD+ diphosphatase: nudC; nucleoside triphosphate diphosphatase: mazG.
  Nicotinamide D-ribonucleotide <=> NAD+. ATP + Nicotinamide D-ribonucleotide <=> Diphosphate + NAD+ (R00137, EC 2.7.7.18). Catalysed by nicotinate-nucleotide adenylyltransferase: nadD.
  NAD+ => NADP+. ATP + NAD+ <=> ADP + NADP+ (R00104, EC 2.7.1.23). Catalysed by NAD+ kinase: ppnK (MAUB_09310).
  NAD+ <=> NADP+. NADPH + NAD+ <=> NADP+ + NADH (R00112, EC 1.6.1.1). Catalysed by NAD(P) transhydrogenase: sthA (MAUB_56650).
  NAD+ => Nicotinamide. NAD+ + Histone N6-acetyl-L-lysine + H2O <=> Nicotinamide + Histone-L-lysine + O-Acetyl-ADP-ribose + H+ (R10633, EC 2.3.1.286). Catalysed by NAD-dependent protein deacetylase/lipoamidase: sir2 (MAUB_44030).
  NAD+ => Nicotinamide. NAD+ + Protein N6-acetyl-L-lysine + H2O <=> Nicotinamide + Protein lysine + O-Acetyl-ADP-ribose + H+ (R10634, EC 2.3.1.286). Catalysed by NAD-dependent protein deacetylase/lipoamidase: sir2.
  NAD+ <=> NADP+. NADPH + NAD+ + H+ <=> NADP+ + NADH + H+ (R13176, EC 7.1.1.1). Catalysed by proton-translocating NAD(P)+ transhydrogenase subunit alpha: pntA (MAUB_35090); proton-translocating NAD(P)+ transhydrogenase subunit beta: pntB (MAUB_35080).
  Nicotinamide D-ribonucleotide <=> Nicotinamide. Nicotinamide D-ribonucleotide + Diphosphate <=> Nicotinamide + 5-Phospho-alpha-D-ribose 1-diphosphate (R01271, EC 2.4.2.12). Catalysed by nicotinamide phosphoribosyltransferase: nadV (MAUB_48830).
  Nicotinamide-beta-riboside <=> Nicotinamide. Nicotinamide-beta-riboside + Orthophosphate <=> Nicotinamide + alpha-D-Ribose 1-phosphate (R02294, EC 2.4.2.1). Catalysed by purine-nucleoside phosphorylase: punA.

The pathway described above: Nicotinate and nicotinamide metabolism - Mycolicibacterium aubagnense
KEGG pathway maub00760
Class: Metabolism > Metabolism of cofactors and vitamins

[Modules complete in this genome]
  NAD biosynthesis, aspartate => quinolinate => NAD (M00115)
